L-leucine biosynthesis in Humibacter ginsenosidimutans

Class: Amino-acid biosynthesis. Proteins placed by automatic annotation (unreviewed entries).

Sub-pathway: L-leucine from 3-methyl-2-oxobutanoate
Step 1 of 4: 2-isopropylmalate synthase (EC 2.3.3.13). Genes: leuA (FPZ11_00610, A0A5B8M105), leuA (FPZ11_03385, A0A5B8M2L4)
  3-methyl-2-oxobutanoate + acetyl-CoA + H2O = (2S)-2-isopropylmalate + CoA + H(+) [RHEA:21524]
Step 2 of 4: 3-isopropylmalate dehydratase (EC 4.2.1.33). Genes: leuD (FPZ11_04405, A0A5B8M2J1), leuC (FPZ11_04410, A0A5B8M3F2)
  (2R,3S)-3-isopropylmalate = (2S)-2-isopropylmalate [RHEA:32287]
Step 3 of 4: 3-isopropylmalate dehydrogenase (EC 1.1.1.85). Genes: leuB (FPZ11_05045, A0A5B8M355)
  (2R,3S)-3-isopropylmalate + NAD(+) = 4-methyl-2-oxopentanoate + CO2 + NADH [RHEA:32271]
Step 4 of 4: branched-chain-amino-acid transaminase (EC 2.6.1.42). Genes: FPZ11_05040 (A0A5B8M2P5)
  L-isoleucine + 2-oxoglutarate = (S)-3-methyl-2-oxopentanoate + L-glutamate [RHEA:24801]
  L-valine + 2-oxoglutarate = 3-methyl-2-oxobutanoate + L-glutamate [RHEA:24813]
  L-leucine + 2-oxoglutarate = 4-methyl-2-oxopentanoate + L-glutamate [RHEA:18321]
